Inorganic Ion Transport and Metabolism in Vibrio ezurae NBRC 102218
Subsystem of EMBL GEMs Vibrio ezurae NBRC 102218, a genome-scale metabolic model of Vibrio ezurae NBRC 102218. It holds 35 reactions and 32 genes.
The model file names no subsystems; reactions are grouped by the subsystem or pathway that their identifiers have in BiGG, VMH, KEGG or MetaCyc, so a group may be only a fragment of its pathway.

1. Arsenate reductase, EC 1.20.4.1
   Arsenate + 2 Reduced glutathione → Arsenite + Oxidized glutathione + H2O  (cytosol)
   Genes: WP_021712030.1

2. Calcium / sodium antiporter (1:1)
   Calcium [cytosol] + Sodium [periplasm] ⇌ Sodium [cytosol] + Calcium [periplasm]
   Genes: WP_021712398.1

3. Chloride transport out via proton antiport (2:1) (periplasm)
   H+ [cytosol] + 2 Chloride [periplasm] → 2 Chloride [cytosol] + H+ [periplasm]
   Genes: WP_021713632.1

4. Cobalt (Co+2) transport out via proton antiport (periplasm)
   Co2+ [cytosol] + H+ [periplasm] → H+ [cytosol] + Co2+ [periplasm]
   Genes: WP_021714603.1

5. Copper transport in via permease (no H+)
   Cu2+ [periplasm] → Cu2+ [cytosol]

6. Cyanide sulfurtransferase (periplasmic), EC 2.8.1.1
   Hydrogen cyanide + Thiosulfate → H+ + Sulfite + Thiocyanate  (periplasm)
   Genes: WP_021712780.1

7. FMNH2-dependent monooxygenase, EC 1.14.14.5
   Reduced FMN + Isethionic acid + O2 → FMN + Glycolaldehyde + H+ + H2O + Sulfite  (cytosol)

8. Iron (III) transport via ABC system (periplasm to cytoplasm), EC 3.6.3.30
   ATP [cytosol] + H2O [cytosol] + Fe3+ [periplasm] → ADP [cytosol] + Fe3+ [cytosol] + H+ [cytosol] + Phosphate [cytosol]
   Genes: WP_021712212.1 and WP_021712213.1 and WP_021712214.1

9. Fe-enterobactin transport via ABC system (periplasm), EC 3.6.3.34
   ATP [cytosol] + H2O [cytosol] + Fe-enterobactin [periplasm] → ADP [cytosol] + Fe-enterobactin [cytosol] + H+ [cytosol] + Phosphate [cytosol]

10. Fe-enterobactin reduction (Fe(III)-unloading)
   2 Fe-enterobactin + Reduced riboflavin → 2 Enterochelin + 2 Fe2+ + 2 H+ + Riboflavin  (cytosol)

11. Iron (Fe+2) transport out via proton antiport (periplasm)
   Fe2+ [cytosol] + H+ [periplasm] → H+ [cytosol] + Fe2+ [periplasm]
   Genes: WP_021714603.1

12. Iron (II) transport via ABC system (periplasm)
   ATP [cytosol] + H2O [cytosol] + Fe2+ [periplasm] → ADP [cytosol] + Fe2+ [cytosol] + H+ [cytosol] + Phosphate [cytosol]
   Genes: WP_021711961.1 or WP_021712902.1

13. Enterochelin transport (secretion periplasm)
   Enterochelin [periplasm] + H+ [periplasm] → H+ [cytosol] + Enterochelin [extracellular space]
   Genes: WP_021714353.1

14. Mercury (Hg+2) transport out via proton antiport (periplasm)
   Hg2+ [cytosol] + H+ [periplasm] → H+ [cytosol] + Hg2+ [periplasm]
   Genes: WP_021714603.1

15. Manganese (Mn+2) transport out via proton antiport (periplasm)
   Mn2+ [cytosol] + H+ [periplasm] → H+ [cytosol] + Mn2+ [periplasm]
   Genes: WP_021714603.1

16. Molybdate transport via ABC system (periplasm), EC 3.6.3.29
   ATP [cytosol] + H2O [cytosol] + Molybdate [periplasm] → ADP [cytosol] + H+ [cytosol] + Molybdate [cytosol] + Phosphate [cytosol]
   Genes: WP_021713573.1 and WP_021713574.1 and WP_021713575.1

17. Nitrious oxide transport (diffusion)
   Nitrous oxide [periplasm] ⇌ Nitrous oxide [cytosol]
   Genes: none (spontaneous)

18. Sodium proton antiporter (H:NA is 1.5) (periplasm)
   2 Sodium [cytosol] + 3 H+ [periplasm] → 3 H+ [cytosol] + 2 Sodium [periplasm]
   Genes: WP_021714065.1

19. Sodium proton antiporter (H:NA is 2) (periplasm)
   Sodium [cytosol] + 2 H+ [periplasm] → 2 H+ [cytosol] + Sodium [periplasm]
   Genes: WP_040890143.1

20. Sodium transport out via proton antiport (cytoplasm to periplasm)
   Sodium [cytosol] + H+ [periplasm] → H+ [cytosol] + Sodium [periplasm]
   Genes: WP_021713927.1 or WP_021714317.1

21. Ammonia reversible transport (periplasm)
   Ammonium [periplasm] ⇌ Ammonium [cytosol]
   Genes: none (spontaneous)

22. Nickle (Ni+2) transport out via proton antiport (periplasm)
   Nickel [cytosol] + H+ [periplasm] → H+ [cytosol] + Nickel [periplasm]
   Genes: WP_021714603.1

23. NO transport (diffusion)
   Nitric oxide [periplasm] ⇌ Nitric oxide [cytosol]
   Genes: none (spontaneous)

24. O2 transport via diffusion (periplasm)
   O2 [periplasm] ⇌ O2 [cytosol]
   Genes: none (spontaneous)

25. Phosphate transport via ABC system (uptake, periplasm), EC 3.6.3.27
   ATP [cytosol] + H2O [cytosol] + Phosphate [periplasm] → ADP [cytosol] + H+ [cytosol] + 2 Phosphate [cytosol]
   Genes: WP_021714851.1 and WP_021714854.1 and WP_040891112.1 and WP_052032233.1

26. Salmochelin S4 Fe III transport via ABC system periplasm
   ATP [cytosol] + H2O [cytosol] + Salmochelin-S4-Fe-III [periplasm] → ADP [cytosol] + H+ [cytosol] + Phosphate [cytosol] + Salmochelin-S4-Fe-III [cytosol]

27. Salmochelin S4 Fe III reduction Fe III unloading
   Reduced riboflavin + 2 Salmochelin-S4-Fe-III → 2 Fe2+ + 2 H+ + Riboflavin + 2 Salmochelin-S4  (cytosol)

28. Salmochelin S4 transport secretion periplasm
   H+ [periplasm] + Salmochelin-S4 [periplasm] → H+ [cytosol] + Salmochelin-S4 [extracellular space]

29. Sulfate transport via ABC system (periplasm), EC 3.6.3.25
   ATP [cytosol] + H2O [cytosol] + Sulfate [periplasm] → ADP [cytosol] + H+ [cytosol] + Phosphate [cytosol] + Sulfate [cytosol]
   Genes: WP_021713573.1 and WP_021713574.1 and WP_021713575.1

30. Cadmium (Cd+2) transport out via proton antiport (periplasm)
   Cadmium [cytosol] + H+ [periplasm] → H+ [cytosol] + Cadmium [periplasm]
   Genes: WP_021714603.1

31. Cadmium (+2) transport in via permease (no H+)
   Cadmium [periplasm] → Cadmium [cytosol]

32. Potassium transport in via proton symport (periplasm)
   H+ [periplasm] + Potassium [periplasm] → H+ [cytosol] + Potassium [cytosol]
   Genes: WP_021713532.1 or WP_021714827.1 or (WP_021713076.1 and WP_021714827.1) or (WP_021714775.1 and WP_021714827.1) or (WP_021713076.1 and WP_021714775.1 and WP_021714827.1)

33. Potassium transport out via proton antiport (periplasm)
   Potassium [cytosol] + H+ [periplasm] → H+ [cytosol] + Potassium [periplasm]
   Genes: WP_021713400.1 or WP_021713927.1 or WP_021714304.1 or WP_084621655.1

34. Zinc (Zn+2) transport out via proton antiport (periplasm)
   Zinc [cytosol] + H+ [periplasm] → H+ [cytosol] + Zinc [periplasm]
   Genes: WP_021714603.1

35. Zinc (Zn+2) transport via ABC system (periplasm), EC 3.6.3.5
   ATP [cytosol] + H2O [cytosol] + Zinc [periplasm] → ADP [cytosol] + H+ [cytosol] + Phosphate [cytosol] + Zinc [cytosol]
   Genes: WP_021711963.1 and WP_021711964.1 and WP_021711965.1